5-methoxycarbonylmethyl-2-thiouridine-tRNA biosynthesis in Yamadazyma tenuis ATCC 10573

Class: tRNA modification. Proteins placed by automatic annotation (unreviewed entries).

Member: tRNA carboxymethyluridine synthase (EC 2.3.1.311). Genes: CANTEDRAFT_96988 (G3AYR8)
  uridine(34) in tRNA + acetyl-CoA + S-adenosyl-L-methionine + H2O = 5-(carboxymethyl)uridine(34) in tRNA + 5'-deoxyadenosine + L-methionine + CoA + 2 H(+) [RHEA:61020]
Other members. Genes: CANTEDRAFT_96754 (G3AZP1), CANTEDRAFT_103065 (G3B0E1), CANTEDRAFT_97306 (G3B0I2), UBA4 (CANTEDRAFT_105638, G3B353), NCS6 (CANTEDRAFT_99410, G3B8P7), URM1 (CANTEDRAFT_108001, G3BAA3), CANTEDRAFT_109776 (G3BAD2), NCS2 (CANTEDRAFT_111555, G3BEW8), CANTEDRAFT_116705 (G3BF53)
